Phenylacetate degradation in Falsiruegeria mediterranea M17

Class: Aromatic compound metabolism. Proteins placed by automatic annotation (unreviewed entries).

Member: phenylacetate--CoA ligase (EC 6.2.1.30). Genes: paaK (TRM7615_02574, A0A2R8C9G6)
  2-phenylacetate + ATP + CoA = phenylacetyl-CoA + AMP + diphosphate [RHEA:20956]
